Organism: Sporolactobacillus laevolacticus DSM 442. Proteins placed by automatic annotation (unreviewed entries).

Sub-pathway: L-homoserine from L-aspartate
Step 1 of 3: aspartate kinase (EC 2.7.2.4). Genes: P343_01825 (V6J0Z7), P343_12320 (V6J3S2), P343_02730 (V6J8A5)
  L-aspartate + ATP = 4-phospho-L-aspartate + ADP [RHEA:23776]
Step 2 of 3: aspartate-semialdehyde dehydrogenase (EC 1.2.1.11). Genes: asd (P343_02735, V6IZT7)
  L-aspartate 4-semialdehyde + phosphate + NADP(+) = 4-phospho-L-aspartate + NADPH + H(+) [RHEA:24284]
Step 3 of 3: homoserine dehydrogenase (EC 1.1.1.3). Genes: P343_03985 (V6IZ97)
  L-homoserine + NADP(+) = L-aspartate 4-semialdehyde + NADPH + H(+) [RHEA:15761]

Sub-pathway: L-methionine from L-homocysteine (MetE route)
Step 1 of 1: 5-methyltetrahydropteroyltriglutamate--homocysteine S-methyltransferase (EC 2.1.1.14). Genes: metE (P343_17955, V6ITW3)
  5-methyltetrahydropteroyltri-L-glutamate + L-homocysteine = tetrahydropteroyltri-L-glutamate + L-methionine [RHEA:21196]

Sub-pathway: O-acetyl-L-homoserine from L-homoserine
Step 1 of 1: homoserine O-acetyltransferase (EC 2.3.1.31). Genes: metAA (P343_10845, V6IYF2)
  L-homoserine + acetyl-CoA = O-acetyl-L-homoserine + CoA [RHEA:13701]

Pathway: L-methionine biosynthesis via de novo pathway (amino-acid biosynthesis) in Sporolactobacillus laevolacticus DSM 442.
